Heme O biosynthesis in Yoonia sediminilitoris

Class: Porphyrin-containing compound metabolism. Proteins placed by automatic annotation (unreviewed entries).

Sub-pathway: heme O from protoheme
Step 1 of 1: heme o synthase (EC 2.5.1.141). Genes: ctaB (C8N45_103158, A0A2T6KK16)
  heme b + (2E,6E)-farnesyl diphosphate + H2O = Fe(II)-heme o + diphosphate [RHEA:28070]
